Propanoate degradation in Luteimonas chenhongjianii

Class: Organic acid metabolism. Proteins placed by automatic annotation (unreviewed entries).

Member: aconitate hydratase (EC 4.2.1.3); 2-methylisocitrate dehydratase (EC 4.2.1.99). Genes: CNR27_09515 (A0A290XEY9)
  citrate = D-threo-isocitrate [RHEA:10336]
  (2S,3R)-3-hydroxybutane-1,2,3-tricarboxylate = 2-methyl-cis-aconitate + H2O [RHEA:17941]
Member: methylisocitrate lyase (EC 4.1.3.30). Genes: prpB (CNR27_06375, A0A290XDE7)
  (2S,3R)-3-hydroxybutane-1,2,3-tricarboxylate = pyruvate + succinate [RHEA:16809]
